# Phytohormone action > auxin > biosynthesis > indole-3-pyruvic acid (IPyA) pathway

Organism: Marchantia polymorpha
Source: MapMan bin assignment (PLAZA 5.0)

Phytohormone action > auxin > biosynthesis > indole-3-pyruvic acid (IPyA) pathway > tryptophan aminotransferase (1):
Mapoly0032s0124

Phytohormone action > auxin > biosynthesis > indole-3-pyruvic acid (IPyA) pathway > flavin-dependent monooxygenase (YUCCA) (5):
- Mapoly0010s0220
- Mapoly0048s0052
- Mapoly0063s0040
- Mapoly0127s0005
- Mapoly1575s0001

Identifier: 11.2.1.1
Parent bin: Phytohormone action > auxin > biosynthesis
Child terms with annotated genes: Phytohormone action > auxin > biosynthesis > indole-3-pyruvic acid (IPyA) pathway > tryptophan aminotransferase (1); Phytohormone action > auxin > biosynthesis > indole-3-pyruvic acid (IPyA) pathway > flavin-dependent monooxygenase (YUCCA) (5)
